Nitrogen metabolism in Buchnera aphidicola str G002 Myzus persicae
Subsystem of EMBL GEMs Buchnera aphidicola str G002 Myzus persicae, a genome-scale metabolic model of Buchnera aphidicola str G002 Myzus persicae. It holds 3 reactions.
The model file names no subsystems; reactions are grouped by the subsystem or pathway that their identifiers have in BiGG, VMH, KEGG or MetaCyc, so a group may be only a fragment of its pathway.

reaction | equation | compartment | EC | gene rule | PMID
42A12BOOXpp: 4-(2-Aminoethyl)-1,2-benzenediol:oxygen oxidoreductase(deaminating)(flavin-containing) | Dopamine + H2O + O2 → 3,4-Dihydroxyphenylacetaldehyde + Hydrogen peroxide + Ammonium | periplasm | 1.4.99.4 | - | -
NORZpp: Nitric Oxide reductase (cytochrome b) periplasmic | Menaquinol 8 [cytosol] + 2 Nitric oxide [periplasm] → Menaquinone 8 [cytosol] + H2O [periplasm] + Nitrous oxide [periplasm] | several | - | - | -
TYROXDApp: Tyramine:oxygen oxidoreductase(deaminating)(flavin-containing) (periplasm) | H2O + O2 + Tyramine → 4-Hydroxyphenylacetaldehyde + Hydrogen peroxide + Ammonium | periplasm | 1.4.99.4 | - | -